Amino acid metabolism > biosynthesis > glutamate family > glutamate-derived amino acids > proline > alternative pathway > ornithine aminotransferase
Arabidopsis thaliana, MapMan bin assignment (PLAZA 5.0)

Identifier: 4.1.1.1.4.2.2
Parent bin: Amino acid metabolism > biosynthesis > glutamate family > glutamate-derived amino acids > proline > alternative pathway

Genes assigned to this bin (1):
- DELTA-OAT (ornithine-delta-aminotransferase)
